Pathway: Phenylalanine metabolism - Chlorobaculum parvum
KEGG pathway cpc00360
Organism: Chlorobaculum parvum (Prokaryotes > Bacteria > Chlorobiota > Chlorobaculum)
Derived from the reference map by orthology, which does not show that the pathway is active here.
Class: Metabolism > Amino acid metabolism

[Reactions]
- Phenylpyruvate <=> L-Phenylalanine. L-Phenylalanine + 2-Oxoglutarate <=> Phenylpyruvate + L-Glutamate (R00694, EC 2.6.1.1, 2.6.1.9). Catalysed by aspartate aminotransferase: Cpar_1246; histidinol-phosphate aminotransferase: Cpar_1261.
